MapMan bin: External stimuli response > temperature > cold response > ICE-CBF cold acclimation transcriptional cascade > transcription factor (CBF/DREB1)
Species: Pisum sativum
Database: MapMan bin assignment (PLAZA 5.0)
Identifier: 26.4.3.4.2
Parent bin: External stimuli response > temperature > cold response > ICE-CBF cold acclimation transcriptional cascade

Genes assigned to this bin (10):
- Psat1g106640
- Psat1g103600
- Psat6g201400
- Psat1g115640
- Psat0s4583g0040
- Psat0s4583g0080
- Psat1g103520
- Psat1g103920
- Psat0s641g0080
- Psat1g103680
